Arginine and proline metabolism in Carboxydothermus hydrogenoformans Z 2901
Subsystem of EMBL GEMs Carboxydothermus hydrogenoformans Z 2901, a genome-scale metabolic model of Carboxydothermus hydrogenoformans Z 2901. It holds 26 reactions and 20 genes.
The model file names no subsystems; reactions are grouped by the subsystem or pathway that their identifiers have in BiGG, VMH, KEGG or MetaCyc, so a group may be only a fragment of its pathway.

1. Acetylornithine transaminase (ACOTA), EC 2.6.1.11
   N2-Acetyl-L-ornithine + 2-Oxoglutarate <=> N-Acetyl-L-glutamate 5-semialdehyde + L-Glutamate  (cytosol)
   Genes: WP_011345144.1

2. N-acetyl-g-glutamyl-phosphate reductase (AGPR), EC 1.2.1.38
   N-Acetyl-L-glutamate 5-semialdehyde + NADP+ + Phosphate <=> N-Acetyl-L-glutamyl 5-phosphate + H+ + NADPH  (cytosol)
   Genes: WP_011345147.1

3. N-acetylglutamate synthase (ACGS), EC 2.3.1.1
   Acetyl-CoA + L-Glutamate => N-Acetyl-L-glutamate + CoA + H+  (cytosol)
   Genes: WP_011345146.1

4. Acetylglutamate kinase (ACGK), EC 2.7.2.8
   N-Acetyl-L-glutamate + ATP => N-Acetyl-L-glutamyl 5-phosphate + ADP  (cytosol)
   Genes: WP_011345145.1

5. Glutamate 5-kinase (GLU5K), EC 2.7.2.11
   ATP + L-Glutamate => ADP + L-Glutamate 5-phosphate  (cytosol)
   Genes: WP_011343319.1

6. Glutamate-5-semialdehyde dehydrogenase (G5SD), EC 1.2.1.41
   L-Glutamate 5-phosphate + H+ + NADPH => L-Glutamate 5-semialdehyde + NADP+ + Phosphate  (cytosol)
   Genes: WP_011343321.1

7. L-glutamate 5-semialdehyde dehydratase (spontaneous) (G5SADs)
   L-Glutamate 5-semialdehyde => 1-Pyrroline-5-carboxylate + H+ + H2O  (cytosol)
   Genes: none (spontaneous)

8. Pyrroline-5-carboxylate reductase (P5CR), EC 1.5.1.2
   1-Pyrroline-5-carboxylate + 2 H+ + NADPH => NADP+ + L-Proline  (cytosol)
   Genes: WP_011344933.1

9. Adenosylmethionine decarboxylase (ADMDC), EC 4.1.1.50
   S-Adenosyl-L-methionine + H+ => S-Adenosylmethioninamine + CO2  (cytosol)
   Genes: WP_011344705.1

10. Spermidine synthase (SPMS), EC 2.5.1.16
   S-Adenosylmethioninamine + Putrescine => 5-Methylthioadenosine + H+ + Spermidine  (cytosol)
   Genes: WP_011344519.1

11. 5  methylthioadenosine phosphorylase (MTAP), EC 2.4.2.28
   5-Methylthioadenosine + Phosphate => Adenine + 5-Methylthio-5-deoxy-D-ribose 1-phosphate  (cytosol)
   Genes: WP_011344348.1

12. 5-methylthioribose-1-phosphate isomerase (MTRI), EC 5.3.1.23
   5-Methylthio-5-deoxy-D-ribose 1-phosphate <=> 5-Methylthio-5-deoxy-D-ribulose 1-phosphate  (cytosol)
   Genes: WP_011344463.1

13. 5-Methylthio-5-deoxy-D-ribulose 1-phosphate dehydratase (MDRPD), EC 4.2.1.109
   5-Methylthio-5-deoxy-D-ribulose 1-phosphate => H2O + 2,3-diketo-5-methylthio-1-phosphopentane  (cytosol)

14. 2,3-diketo-5-methylthio-1-phosphopentane degradation reaction (DKMPPD)
   H2O + O2 + 2,3-diketo-5-methylthio-1-phosphopentane => Formate + 2 H+ + Phosphate + 2-keto-4-methylthiobutyrate  (cytosol)

15. Carbamoyl-phosphate synthase (glutamine-hydrolysing) (CBPS), EC 6.3.5.5
   2 ATP + L-Glutamine + H2O + Bicarbonate => 2 ADP + Carbamoyl phosphate + L-Glutamate + 2 H+ + Phosphate  (cytosol)
   Genes: WP_011344406.1 and WP_011344407.1

16. Ornithine carbamoyltransferase (OCBT), EC 2.1.3.3
   Carbamoyl phosphate + Ornithine <=> L-Citrulline + H+ + Phosphate  (cytosol)
   Genes: WP_011345143.1

17. Argininosuccinate synthase (ARGSS), EC 6.3.4.5
   L-Aspartate + ATP + L-Citrulline => AMP + N(omega)-(L-Arginino)succinate + H+ + Diphosphate  (cytosol)
   Genes: WP_011345142.1

18. Argininosuccinate lyase (ARGSL), EC 4.3.2.1
   N(omega)-(L-Arginino)succinate <=> L-Arginine + Fumarate  (cytosol)
   Genes: WP_011345141.1

19. Arginine decarboxylase (ARGDC), EC 4.1.1.19
   L-Arginine + H+ => Agmatine + CO2  (cytosol)
   Genes: WP_011342997.1 or WP_011344520.1

20. Agmatinase (AGMT), EC 3.5.3.11
   Agmatine + H2O => Putrescine + Urea  (cytosol)
   Genes: WP_011344518.1

21. Putrescine Transaminase (PTRCTA), EC 2.6.1.82
   2-Oxoglutarate + Putrescine => 4-Aminobutanal + L-Glutamate  (cytosol)
   Genes: WP_011344343.1

22. Aminobutyraldehyde dehydrogenase (ABUTD), EC 1.2.1.3
   4-Aminobutanal + H2O + NAD+ => 4-Aminobutanoate + 2 H+ + NADH  (cytosol)

23. 4-aminobutyrate transaminase (ABTA), EC 2.6.1.19
   4-Aminobutanoate + 2-Oxoglutarate => L-Glutamate + Succinic semialdehyde  (cytosol)
   Genes: WP_011345144.1

24. Gamma-hydroxybutyrate dehydrogenase (NADH) (GHBDHx), EC 1.1.1.61
   H+ + NADH + Succinic semialdehyde <=> Gamma-hydroxybutyrate + NAD+  (cytosol)

25. Ornithine Decarboxylase (ORNDC), EC 4.1.1.17
   H+ + Ornithine => CO2 + Putrescine  (cytosol)
   Genes: WP_011342997.1

26. Ornithine transaminase (ORNTA), EC 2.6.1.13
   2-Oxoglutarate + Ornithine => L-Glutamate + L-Glutamate 5-semialdehyde  (cytosol)
   Genes: WP_011344343.1 or WP_011345144.1

Genes: WP_011345144.1, WP_011345145.1, WP_011345146.1, WP_011344705.1, WP_011344518.1, WP_011345147.1, WP_011342997.1, WP_011344520.1, WP_011345141.1, WP_011345142.1, WP_011344406.1, WP_011344407.1, WP_011343321.1, WP_011343319.1, WP_011344348.1, WP_011344463.1, WP_011345143.1, WP_011344343.1, WP_011344933.1, WP_011344519.1